A KEGG organism pathway
Organism: Pectobacterium atrosepticum JG10-08 (Prokaryotes > Bacteria > Enterobacteria > Pectobacterium)
Derived from the reference map by orthology, which does not show that the pathway is active here.

Reactions
Daidzin => Daidzein. Daidzin + H2O <=> Daidzein + beta-D-Glucose (R13051, EC 3.2.1.21). Catalysed by beta-glucosidase: EV46_13655.
Genistin => Genistein. Genistin + H2O <=> Genistein + beta-D-Glucose (R13052, EC 3.2.1.21). Catalysed by beta-glucosidase: EV46_13655.
Isoquercitrin => Quercetin. Isoquercitrin + H2O <=> Quercetin + beta-D-Glucose (R13065, EC 3.2.1.21). Catalysed by beta-glucosidase: EV46_13655.
Naringenin 7-O-beta-D-glucoside => Naringenin. Naringenin 7-O-beta-D-glucoside + H2O <=> Naringenin + beta-D-Glucose (R13081, EC 3.2.1.21). Catalysed by beta-glucosidase: EV46_13655.

This pathway is Degradation of flavonoids - Pectobacterium atrosepticum JG10-08.
KEGG pathway patr00946
Class: Metabolism > Biosynthesis of other secondary metabolites
